# Biosynthesis of unsaturated fatty acids - Papilio xuthus (Asian swallowtail)
KEGG pathway pxu01040
Organism: Papilio xuthus (Asian swallowtail) (Eukaryotes > Animals > Insects > Lepidoptera)
Genes are placed on KEGG's reference pathway by orthology. The organism may not use every step.
Class: Metabolism > Lipid metabolism

[beta-Oxidation, peroxisome, VLCFA (module M00861, complete in this genome)]
Step 1: (6Z,9Z,12Z,15Z,18Z,21Z)-Tetracosahexaenoyl-CoA => (2E,6Z,9Z,12Z,15Z,18Z,21Z)-Tetracosaheptaenoyl-CoA. (6Z,9Z,12Z,15Z,18Z,21Z)-Tetracosahexaenoyl-CoA + Oxygen <=> (2E,6Z,9Z,12Z,15Z,18Z,21Z)-Tetracosaheptaenoyl-CoA + Hydrogen peroxide (R07934, EC 1.3.3.6). Catalysed by acyl-CoA oxidase: 106124469, 106124470, 106124649, 106124814, 106124866, Acox3 (106127198), 106127212.
Step 2: (2E,6Z,9Z,12Z,15Z,18Z,21Z)-Tetracosaheptaenoyl-CoA => (3R,6Z,9Z,12Z,15Z,18Z,21Z)-3-Hydroxytetracosahexaenoyl-CoA. (3R,6Z,9Z,12Z,15Z,18Z,21Z)-3-Hydroxytetracosahexaenoyl-CoA <=> (2E,6Z,9Z,12Z,15Z,18Z,21Z)-Tetracosaheptaenoyl-CoA + H2O (R07935, EC 4.2.1.119). Catalysed by (3R)-3-hydroxyacyl-CoA dehydrogenase / 3a,7a,12a-trihydroxy-5b-cholest-24-enoyl-CoA hydratase / enoyl-CoA hydratase 2: 106114302.
Step 3: (3R,6Z,9Z,12Z,15Z,18Z,21Z)-3-Hydroxytetracosahexaenoyl-CoA => (6Z,9Z,12Z,15Z,18Z,21Z)-3-Oxotetracosahexaenoyl-CoA. (3R,6Z,9Z,12Z,15Z,18Z,21Z)-3-Hydroxytetracosahexaenoyl-CoA + NAD+ <=> (6Z,9Z,12Z,15Z,18Z,21Z)-3-Oxotetracosahexaenoyl-CoA + NADH + H+ (R07936, EC 1.1.1.-). Catalysed by (3R)-3-hydroxyacyl-CoA dehydrogenase / 3a,7a,12a-trihydroxy-5b-cholest-24-enoyl-CoA hydratase / enoyl-CoA hydratase 2: 106114302.
Step 4: (6Z,9Z,12Z,15Z,18Z,21Z)-3-Oxotetracosahexaenoyl-CoA => (4Z,7Z,10Z,13Z,16Z,19Z)-Docosahexaenoyl-CoA. (4Z,7Z,10Z,13Z,16Z,19Z)-Docosahexaenoyl-CoA + Acetyl-CoA <=> CoA + (6Z,9Z,12Z,15Z,18Z,21Z)-3-Oxotetracosahexaenoyl-CoA (R07937, EC 2.3.1.176). Catalysed by sterol carrier protein 2: 106126552, ScpX (106126779), 106126872.
Step 5: New starting compound: (6Z,9Z,12Z,15Z,18Z)-Tetracosapentaenoyl-CoA => (2E,6Z,9Z,12Z,15Z,18Z)-Tetracosahexaenoyl-CoA. (6Z,9Z,12Z,15Z,18Z)-Tetracosapentaenoyl-CoA + Oxygen <=> (2E,6Z,9Z,12Z,15Z,18Z)-Tetracosahexaenoyl-CoA + Hydrogen peroxide (R07950, EC 1.3.3.6). Catalysed by acyl-CoA oxidase: 106124469, 106124470, 106124649, 106124814, 106124866, Acox3, 106127212.
Step 6: (2E,6Z,9Z,12Z,15Z,18Z)-Tetracosahexaenoyl-CoA => (3R,6Z,9Z,12Z,15Z,18Z)-3-Hydroxytetracosapentaenoyl-CoA. (3R,6Z,9Z,12Z,15Z,18Z)-3-Hydroxytetracosapentaenoyl-CoA <=> (2E,6Z,9Z,12Z,15Z,18Z)-Tetracosahexaenoyl-CoA + H2O (R07951, EC 4.2.1.119). Catalysed by (3R)-3-hydroxyacyl-CoA dehydrogenase / 3a,7a,12a-trihydroxy-5b-cholest-24-enoyl-CoA hydratase / enoyl-CoA hydratase 2: 106114302.
Step 7: (3R,6Z,9Z,12Z,15Z,18Z)-3-Hydroxytetracosapentaenoyl-CoA => (6Z,9Z,12Z,15Z,18Z)-3-Oxotetracosapentaenoyl-CoA. (3R,6Z,9Z,12Z,15Z,18Z)-3-Hydroxytetracosapentaenoyl-CoA + NAD+ <=> (6Z,9Z,12Z,15Z,18Z)-3-Oxotetracosapentaenoyl-CoA + NADH + H+ (R07952, EC 1.1.1.-). Catalysed by (3R)-3-hydroxyacyl-CoA dehydrogenase / 3a,7a,12a-trihydroxy-5b-cholest-24-enoyl-CoA hydratase / enoyl-CoA hydratase 2: 106114302.
Step 8: (6Z,9Z,12Z,15Z,18Z)-3-Oxotetracosapentaenoyl-CoA => (4Z,7Z,10Z,13Z,16Z)-Docosapentaenoyl-CoA. (4Z,7Z,10Z,13Z,16Z)-Docosapentaenoyl-CoA + Acetyl-CoA <=> CoA + (6Z,9Z,12Z,15Z,18Z)-3-Oxotetracosapentaenoyl-CoA (R07953, EC 2.3.1.176). Catalysed by sterol carrier protein 2: 106126552, ScpX, 106126872.

[Further reactions]
- Palmitoyl-CoA => 3-Oxostearoyl-CoA + CO2 + CoA. Malonyl-CoA + Palmitoyl-CoA <=> 3-Oxostearoyl-CoA + CoA + CO2 (R07758, EC 2.3.1.199). Catalysed by elongation of very long chain fatty acids protein 6: Baldspot (106125290).
- 3-Oxostearoyl-CoA + NADPH + H+ => NADP+ + 3-Hydroxyoctadecanoyl-CoA. 3-Oxostearoyl-CoA + NADPH + H+ <=> 3-Hydroxyoctadecanoyl-CoA + NADP+ (R07759, EC 1.1.1.330). Catalysed by 17beta-estradiol 17-dehydrogenase / very-long-chain 3-oxoacyl-CoA reductase: spidey (106117868).
- 3-Hydroxyoctadecanoyl-CoA => (2E)-Octadecenoyl-CoA. 3-Hydroxyoctadecanoyl-CoA <=> (2E)-Octadecenoyl-CoA + H2O (R07760, EC 4.2.1.134). Catalysed by very-long-chain (3R)-3-hydroxyacyl-CoA dehydratase: 106115539, Hacd1 (106117495), Hacd2 (106119391).
- NADPH + H+ + (2E)-Octadecenoyl-CoA => Stearoyl-CoA. (2E)-Octadecenoyl-CoA + NADPH + H+ <=> Stearoyl-CoA + NADP+ (R07761, EC 1.3.1.93). Catalysed by very-long-chain enoyl-CoA reductase: Sc2 (106124851).
- Stearoyl-CoA => Oleoyl-CoA. Stearoyl-CoA + 2 Ferrocytochrome b5 + Oxygen + 2 H+ <=> Oleoyl-CoA + 2 Ferricytochrome b5 + 2 H2O (R02222, EC 1.14.19.1). Catalysed by stearoyl-CoA desaturase (Delta-9 desaturase): 106115643, 106115770, 106119342, 106122472, DESAT4 (106125855), 106125878, 106125898, Desat3 (106126142), 106127632, BmorPDSN (106127644).
- Palmitoyl-CoA => Palmitoleoyl-CoA. Palmitoyl-CoA + 2 Ferrocytochrome b5 + Oxygen + 2 H+ <=> Palmitoleoyl-CoA + 2 Ferricytochrome b5 + 2 H2O (R12173, EC 1.14.19.1). Catalysed by stearoyl-CoA desaturase (Delta-9 desaturase): 106115643, 106115770, 106119342, 106122472, DESAT4, 106125878, 106125898, Desat3, 106127632, BmorPDSN.

[Other genes on the map]
- 106113414: elongation of very long chain fatty acids protein 4-like [K10249; EC 2.3.1.199]
- 106120257: elongation of very long chain fatty acids protein 4-like [K10249; EC 2.3.1.199]
- 106125239: elongation of very long chain fatty acids protein 4-like [K10249; EC 2.3.1.199]
- sit (106125140): elongation of very long chain fatty acids protein 7-like [K10250; EC 2.3.1.199]
- 106125318: elongation of very long chain fatty acids protein AAEL008004 isoform X1 [K10250; EC 2.3.1.199]
- 106125389: elongation of very long chain fatty acids protein AAEL008004 [K10250; EC 2.3.1.199]
- Elovl7 (106125468): elongation of very long chain fatty acids protein AAEL008004-like [K10250; EC 2.3.1.199]
- 106125536: elongation of very long chain fatty acids protein AAEL008004-like isoform X1 [K10250; EC 2.3.1.199]
- 106125577: elongation of very long chain fatty acids protein 7-like [K10250; EC 2.3.1.199]
- 106125580: elongation of very long chain fatty acids protein 7-like [K10250; EC 2.3.1.199]

[Modules complete in this genome]
- Fatty acid elongation in endoplasmic reticulum (M00415)
- beta-Oxidation, peroxisome, VLCFA (M00861)
